Clusters of the STRING functional association network
Organism: Streptomyces hygroscopicus subsp. hygroscopicus
Each line gives the genes, then the name.

mqnA, mqnE, ubiX, SHXM_05981, SHXM_05980 -> Menaquinone biosynthesis, and Ubiquinone metabolic process
SHXM_01335, SHXM_05991, SHXM_05988, SHXM_05987, SHXM_05986, GCA_001553435_03912, SHXM_05984, SHXM_05983, GCA_001553435_05834, GCA_001553435_05835, GCA_001553435_05836 -> Mixed, incl. Uracil DNA N-glycosylase activity, and Protein of unknown function, DUF488
SHXM_05991, SHXM_05988, SHXM_05987, SHXM_05986, SHXM_05984 -> Mixed, incl. Sodium:dicarboxylate symporter, and Transcription regulator HTH, AsnC-type, conserved site
SHXM_01335, GCA_001553435_03912, GCA_001553435_05834, GCA_001553435_05835, GCA_001553435_05836 -> Uracil DNA N-glycosylase activity, and Protein of unknown function, DUF488
SHXM_01418, GCA_001553435_00085, GCA_001553435_00305, SHXM_01150, GCA_001553435_01802, GCA_001553435_01803, GCA_001553435_02471, GCA_001553435_02473, GCA_001553435_02474, GCA_001553435_02475, GCA_001553435_02544, SHXM_06131, SHXM_06130, GCA_001553435_02547, GCA_001553435_02548, GCA_001553435_02549, GCA_001553435_02551, SHXM_02354, SHXM_08415, GCA_001553435_04862, GCA_001553435_04863, GCA_001553435_04864, GCA_001553435_05565, SHXM_04720, SHXM_04723, SHXM_04726, SHXM_04362, SHXM_04365, SHXM_04366, SHXM_02624, SHXM_03887, SHXM_03781, SHXM_03780, SHXM_03779, SHXM_01266 -> Mixed, incl. Cation efflux protein, cytoplasmic domain superfamily, and E1-E2 ATPase
SHXM_01418, GCA_001553435_00085, GCA_001553435_00305, SHXM_01150, GCA_001553435_02471, GCA_001553435_02473, GCA_001553435_02474, GCA_001553435_02475, GCA_001553435_02551, SHXM_02354, SHXM_08415, GCA_001553435_04862, GCA_001553435_04863, GCA_001553435_04864, GCA_001553435_05565, SHXM_04362, SHXM_04365, SHXM_04366, SHXM_02624, SHXM_03887, SHXM_01266 -> Mixed, incl. E1-E2 ATPase, and Cation efflux protein, cytoplasmic domain superfamily
SHXM_01150, GCA_001553435_02473, GCA_001553435_02474, GCA_001553435_02475, GCA_001553435_02551, SHXM_02354, SHXM_08415, GCA_001553435_04862, GCA_001553435_04863, GCA_001553435_04864, GCA_001553435_05565, SHXM_04362, SHXM_04365, SHXM_04366, SHXM_03887, SHXM_01266 -> Mixed, incl. E1-E2 ATPase, and Copper chaperone PCu(A)C
SHXM_01150, GCA_001553435_02473, GCA_001553435_02474, GCA_001553435_02475, GCA_001553435_02551, SHXM_02354, GCA_001553435_05565, SHXM_04362, SHXM_04365, SHXM_04366, SHXM_03887 -> Mixed, incl. Haloacid dehalogenase-like hydrolase, and Heavy-metal-associated, conserved site
GCA_001553435_02551, SHXM_04362, SHXM_04365, SHXM_04366, SHXM_03887 -> Heavy-metal-associated, conserved site, and Superoxide dismutase activity
SHXM_01150, GCA_001553435_02473, GCA_001553435_02474, GCA_001553435_02475, SHXM_02354 -> Mixed, incl. Cation efflux protein, cytoplasmic domain superfamily, and Haloacid dehalogenase-like hydrolase
SHXM_08415, GCA_001553435_04862, GCA_001553435_04863, GCA_001553435_04864, SHXM_01266 -> Mixed, incl. Copper chaperone PCu(A)C, and Heavy-metal-associated domain
GCA_001553435_01802, GCA_001553435_01803, GCA_001553435_02544, SHXM_06131, SHXM_06130, GCA_001553435_02547, GCA_001553435_02548, GCA_001553435_02549, SHXM_03781, SHXM_03780, SHXM_03779 -> Mostly uncharacterized, incl. Magnesium ion transport, and Negative regulation of cell division
GCA_001553435_02544, SHXM_06131, SHXM_06130, GCA_001553435_02547, GCA_001553435_02548, GCA_001553435_02549 -> Mixed, incl. Magnesium ion transport, and Natural resistance-associated macrophage protein
GCA_001553435_01802, GCA_001553435_01803, SHXM_03781, SHXM_03780, SHXM_03779 -> Mixed, incl. Negative regulation of cell division, and FMN-binding split barrel
SHXM_01493, SHXM_01496, GCA_001553435_00212, GCA_001553435_00213, GCA_001553435_00214, SHXM_06320, SHXM_06321, SHXM_05576, SHXM_05575, SHXM_05574, SHXM_05573, SHXM_05572, apeB, SHXM_05570, GCA_001553435_02135, SHXM_05989, SHXM_04573, SHXM_04572, SHXM_04559, SHXM_04558, SHXM_04557, SHXM_04556, SHXM_04555, SHXM_04554, GCA_001553435_04496, SHXM_04552, SHXM_03972, SHXM_07023, SHXM_00454, GCA_001553435_06854, SHXM_00533, GCA_001553435_07386, GCA_001553435_07387, GCA_001553435_07724 -> Mixed, incl. Quercetin 2,3-dioxygenase activity, and Lipid/polyisoprenoid-binding, YceI-like
SHXM_01493, GCA_001553435_00212, GCA_001553435_00213, GCA_001553435_00214, SHXM_06320, SHXM_06321, SHXM_05576, SHXM_05575, SHXM_05574, SHXM_05573, SHXM_05572, apeB, SHXM_05570, GCA_001553435_02135, SHXM_03972, SHXM_07023, SHXM_00454, GCA_001553435_06854, SHXM_00533, GCA_001553435_07386, GCA_001553435_07387 -> Mixed, incl. Quercetin 2,3-dioxygenase activity, and Lipid/polyisoprenoid-binding, YceI-like
SHXM_01493, GCA_001553435_00212, GCA_001553435_00213, GCA_001553435_00214, SHXM_06320, SHXM_06321, SHXM_03972, SHXM_00454, GCA_001553435_06854, SHXM_00533, GCA_001553435_07386, GCA_001553435_07387 -> Mixed, incl. Quercetin 2,3-dioxygenase activity, and Lipid/polyisoprenoid-binding, YceI-like
GCA_001553435_00212, GCA_001553435_00213, GCA_001553435_00214, SHXM_00454, GCA_001553435_06854 -> Pirin, and Tetratricopeptide repeat
SHXM_01493, SHXM_06320, SHXM_06321, SHXM_00533, GCA_001553435_07386, GCA_001553435_07387 -> Mixed, incl. Lipid/polyisoprenoid-binding, YceI-like, and DoxX
SHXM_05573, SHXM_05572, apeB, SHXM_05570, GCA_001553435_02135 -> Mixed, incl. NB-ARC, and Protein of unknown function (DUF4232)
SHXM_04559, SHXM_04558, SHXM_04557, SHXM_04556, SHXM_04555, SHXM_04554, GCA_001553435_04496, SHXM_04552 -> Mixed, incl. Sortase F, and Antitoxin Rv0909/MT0933
SHXM_01084, SHXM_06266, GCA_001553435_01060, GCA_001553435_01416, SHXM_06425, GCA_001553435_03168, SHXM_00965, GCA_001553435_03204, GCA_001553435_03624, SHXM_00131, GCA_001553435_03672, GCA_001553435_03701, GCA_001553435_04403, SHXM_04594, GCA_001553435_04994, SHXM_03971, SHXM_03970, SHXM_03969, GCA_001553435_05086, SHXM_06515, SHXM_05127, SHXM_05128, SHXM_07074, SHXM_07073, SHXM_07072, SHXM_08483, SHXM_08482, GCA_001553435_05445, GCA_001553435_05655, GCA_001553435_05909, GCA_001553435_05910, SHXM_02799, GCA_001553435_06047, GCA_001553435_06228, GCA_001553435_06229, GCA_001553435_06294, SHXM_05856, SHXM_02704, SHXM_02705, GCA_001553435_06909, SHXM_05804, SHXM_07929, GCA_001553435_07426, SHXM_00848 -> Mixed, incl. Aldo/keto reductase family, and MmyB-like transcription regulator ligand binding
SHXM_01084, SHXM_06266, GCA_001553435_01060, GCA_001553435_01416, SHXM_06425, SHXM_00965, GCA_001553435_03204, GCA_001553435_03624, SHXM_00131, GCA_001553435_03672, GCA_001553435_04403, SHXM_03971, SHXM_03970, SHXM_03969, SHXM_05127, SHXM_05128, SHXM_07074, SHXM_07073, SHXM_07072, GCA_001553435_05909, GCA_001553435_05910, SHXM_02799, GCA_001553435_06047, GCA_001553435_06228, GCA_001553435_06229, SHXM_05856, SHXM_05804, SHXM_07929, GCA_001553435_07426, SHXM_00848 -> Aldo/keto reductase family, and Cellular response to hypoxia
SHXM_01084, SHXM_06266, GCA_001553435_01060, GCA_001553435_01416, SHXM_06425, GCA_001553435_03624, SHXM_00131, GCA_001553435_03672, GCA_001553435_04403, SHXM_03971, SHXM_03970, SHXM_03969, SHXM_05127, SHXM_05128, GCA_001553435_05909, GCA_001553435_05910, SHXM_02799, GCA_001553435_06047, GCA_001553435_06228, GCA_001553435_06229, SHXM_05856, SHXM_05804, SHXM_07929, GCA_001553435_07426, SHXM_00848 -> Aldo/keto reductase family, and Cellular response to hypoxia
SHXM_01084, SHXM_06266, GCA_001553435_01060, GCA_001553435_03624, GCA_001553435_04403, SHXM_05127, SHXM_05128, GCA_001553435_05909, GCA_001553435_05910, SHXM_02799, GCA_001553435_06047, GCA_001553435_06228, GCA_001553435_06229, SHXM_05856, SHXM_05804, SHXM_07929, GCA_001553435_07426, SHXM_00848 -> Aldo/keto reductase family, and SMP-30/Gluconolactonase/LRE-like region
SHXM_01084, GCA_001553435_03624, GCA_001553435_04403, GCA_001553435_05909, GCA_001553435_05910, SHXM_02799, GCA_001553435_06047, SHXM_05856, SHXM_05804, SHXM_07929, GCA_001553435_07426, SHXM_00848 -> Aldo/keto reductase family
SHXM_01084, GCA_001553435_03624, GCA_001553435_04403, SHXM_02799, GCA_001553435_06047, SHXM_05856, SHXM_05804 -> Aldo/keto reductase family
SHXM_00965, GCA_001553435_03204, SHXM_07074, SHXM_07073, SHXM_07072 -> Mixed, incl. Outer membrane, and Glucose/Sorbosone dehydrogenase
GCA_001553435_03168, GCA_001553435_03701, SHXM_04594, GCA_001553435_04994, GCA_001553435_05086, SHXM_06515, SHXM_08483, SHXM_08482, GCA_001553435_05445, GCA_001553435_05655, GCA_001553435_06294, SHXM_02704, SHXM_02705, GCA_001553435_06909 -> Mixed, incl. MmyB-like transcription regulator ligand binding, and MDMPI C-terminal domain
GCA_001553435_03168, GCA_001553435_03701, GCA_001553435_04994, GCA_001553435_05655, GCA_001553435_06294 -> Helix-turn-helix XRE-family like proteins
SHXM_06814, GCA_001553435_01269, GCA_001553435_01270, GCA_001553435_01271, ppc, pckG, SHXM_08696, SHXM_05562, SHXM_05561, SHXM_05560, SHXM_05549, SHXM_05548, SHXM_05547, SHXM_04097, SHXM_00751, SHXM_08118, SHXM_03960, SHXM_03717, GCA_001553435_05817, GCA_001553435_05818, GCA_001553435_05819, GCA_001553435_05820, SHXM_08827, GCA_001553435_07204, SHXM_03720, SHXM_03718, SHXM_07490 -> Oxidoreductase activity, acting on the aldehyde or oxo group of donors, disulfide as acceptor, and 2-oxoacid dehydrogenases acyltransferase (catalytic domain)
GCA_001553435_05086, SHXM_06515, SHXM_08483, SHXM_08482, GCA_001553435_05445 -> Mixed, incl. MDMPI C-terminal domain, and ROK family
SHXM_08631, GCA_001553435_03060, GCA_001553435_03061, GCA_001553435_03062, SHXM_08632, SHXM_08634, SHXM_08635, SHXM_02780, SHXM_02781, GCA_001553435_06494, GCA_001553435_06495, SHXM_00301, GCA_001553435_06498 -> Mixed, incl. EamA-like transporter family, and Knr4/Smi1-like domain superfamily
SHXM_08631, GCA_001553435_03060, GCA_001553435_03061, GCA_001553435_03062, SHXM_08632, SHXM_08634, SHXM_08635 -> Mixed, incl. Phenazine biosynthesis-like protein, and L-threonine transmembrane transporter activity
SHXM_06814, GCA_001553435_01269, GCA_001553435_01270, GCA_001553435_01271, SHXM_05562, SHXM_05561, SHXM_05560, SHXM_05549, SHXM_05548, SHXM_05547, SHXM_03960, SHXM_03717, GCA_001553435_05817, GCA_001553435_05818, GCA_001553435_05819, GCA_001553435_05820, SHXM_08827, SHXM_03720, SHXM_03718 -> Oxidoreductase activity, acting on the aldehyde or oxo group of donors, disulfide as acceptor, and 2-oxoacid dehydrogenases acyltransferase (catalytic domain)
GCA_001553435_00333, SHXM_07010, SHXM_03124, GCA_001553435_02491, GCA_001553435_02574, SHXM_03432, SHXM_09290, SHXM_09289, GCA_001553435_04175, SHXM_09287, SHXM_09286, SHXM_09285, SHXM_09284, SHXM_00746, SHXM_00747, SHXM_00782, SHXM_05467, GCA_001553435_04705, GCA_001553435_04745, GCA_001553435_05760, SHXM_05332, GCA_001553435_06770, GCA_001553435_06915, GCA_001553435_07608, SHXM_08574, SHXM_08575, pxpA, SHXM_08577, SHXM_08578, SHXM_08579, pcp, SHXM_08581, SHXM_08582, SHXM_08583, SHXM_08584, SHXM_08591 -> Mixed, incl. Helix_turn_helix isocitrate lyase regulation, and Cyclophilin-like domain superfamily
GCA_001553435_01269, GCA_001553435_01270, GCA_001553435_01271, SHXM_05562, SHXM_05560, SHXM_05548, SHXM_03717 -> Oxidoreductase activity, acting on the aldehyde or oxo group of donors, disulfide as acceptor, and Dihydrolipoamide dehydrogenase
GCA_001553435_00333, SHXM_07010, SHXM_03124, GCA_001553435_02491, GCA_001553435_02574, SHXM_03432, SHXM_09289, GCA_001553435_04175, SHXM_09287, SHXM_09284, SHXM_00782, SHXM_05467, GCA_001553435_04705, GCA_001553435_04745, GCA_001553435_05760, SHXM_05332, GCA_001553435_06770, GCA_001553435_06915, GCA_001553435_07608, SHXM_08574, SHXM_08575, pxpA, SHXM_08577, SHXM_08578, SHXM_08579, pcp, SHXM_08581, SHXM_08582, SHXM_08583, SHXM_08584, SHXM_08591 -> Mixed, incl. Helix_turn_helix isocitrate lyase regulation, and Cyclophilin-like domain superfamily
SHXM_09289, GCA_001553435_04175, SHXM_09287, SHXM_09284, SHXM_08574, SHXM_08575, pxpA, SHXM_08577, SHXM_08578, SHXM_08579, pcp, SHXM_08581 -> Mixed, incl. Cyclophilin-like domain superfamily, and LamB/YcsF family
SHXM_09289, GCA_001553435_04175, SHXM_09287, SHXM_09284, SHXM_08574, SHXM_08575, pxpA -> Cyclophilin-like domain superfamily, and LamB/YcsF family
